# Coenzyme metabolism > S-adenosyl methionine (SAM) cycle

Organism: Cyanidioschyzon merolae
Source: MapMan bin assignment (Mercator4 X4, Ensembl Plants 39)

Coenzyme metabolism > S-adenosyl methionine (SAM) cycle > S-adenosyl methionine synthetase (1):
- CYME_CMN227C (S-adenosylmethionine synthetase)

Coenzyme metabolism > S-adenosyl methionine (SAM) cycle > S-adenosyl homocysteine hydrolase (1):
CYME_CMB157C

Identifier: 7.3
Parent bin: Coenzyme metabolism
Child terms with annotated genes: Coenzyme metabolism > S-adenosyl methionine (SAM) cycle > S-adenosyl methionine synthetase (1); Coenzyme metabolism > S-adenosyl methionine (SAM) cycle > S-adenosyl homocysteine hydrolase (1)
